L-phenylalanine biosynthesis in Micromonospora taraxaci

Class: Amino-acid biosynthesis. Proteins placed by automatic annotation (unreviewed entries).

Sub-pathway: phenylpyruvate from prephenate
Step 1 of 1: prephenate dehydratase (EC 4.2.1.51). Genes: pheA (FHU34_11361, A0A561VTW5)
  prephenate + H(+) = 3-phenylpyruvate + CO2 + H2O [RHEA:21648]
